Organism: Chenopodium quinoa. Proteins placed by automatic annotation (unreviewed entries).

Sub-pathway: glutaryl-CoA from L-lysine
Step 6 of 6: dihydrolipoyllysine-residue succinyltransferase (EC 2.3.1.61). Genes: LOC110731316 (A0A803M1U4)
  N(6)-[(R)-dihydrolipoyl]-L-lysyl-[protein] + succinyl-CoA = N(6)-[(R)-S(8)-succinyldihydrolipoyl]-L-lysyl-[protein] + CoA [RHEA:15213]

Not placed at a step:
Other members. Genes: AUR62025328 (A0A803M8V2), LOC110721851 (A0A803MFB7)

Pathway: L-lysine degradation via saccharopine pathway (amino-acid degradation) in Chenopodium quinoa.
